Organism: Anopheles farauti. Proteins placed by automatic annotation (unreviewed entries).

Other members. Genes: AFAF019024 (A0A182QXT4)

Pathway: dopamine biosynthesis (catecholamine biosynthesis) in Anopheles farauti.
